MapMan bin: Protein homeostasis > ubiquitin-proteasome system > ubiquitin-fold protein conjugation > SUMO conjugation (sumoylation) > SUMO conjugation E2 enzyme (SCE1)
Species: Acer truncatum
Database: MapMan bin assignment (PLAZA 5.0)
Identifier: 19.2.2.2.3
Parent bin: Protein homeostasis > ubiquitin-proteasome system > ubiquitin-fold protein conjugation > SUMO conjugation (sumoylation)

Genes assigned to this bin (2):
- Atru.chr3.278
- Atru.chr13.738
